Organism: Alkalibacter saccharofermentans DSM 14828. Proteins placed by automatic annotation (unreviewed entries).

Sub-pathway: iminoaspartate from L-aspartate (oxidase route)
Step 1 of 1: L-aspartate oxidase (EC 1.4.3.16). Genes: SAMN02746064_00549 (A0A1M4TMU8)
  L-aspartate + O2 = iminosuccinate + H2O2 [RHEA:25876]

Sub-pathway: nicotinate D-ribonucleotide from nicotinate
Step 1 of 1: nicotinate phosphoribosyltransferase (EC 6.3.4.21). Genes: SAMN02746064_01102 (A0A1M4VYJ4)
  5-phospho-alpha-D-ribose 1-diphosphate + nicotinate + ATP + H2O = nicotinate beta-D-ribonucleotide + ADP + phosphate + diphosphate [RHEA:36163]

Sub-pathway: quinolinate from iminoaspartate
Step 1 of 1: quinolinate synthase (EC 2.5.1.72). Genes: nadA (SAMN02746064_00550, A0A1M4TMU9)
  iminosuccinate + dihydroxyacetone phosphate = quinolinate + phosphate + 2 H2O + H(+) [RHEA:25888]

Sub-pathway: nicotinate D-ribonucleotide from quinolinate
Step 1 of 1: nicotinate-nucleotide diphosphorylase (carboxylating) (EC 2.4.2.19). Genes: SAMN02746064_00548 (A0A1M4TN76)
  nicotinate beta-D-ribonucleotide + CO2 + diphosphate = quinolinate + 5-phospho-alpha-D-ribose 1-diphosphate + 2 H(+) [RHEA:12733]

Sub-pathway: deamido-NAD(+) from nicotinate D-ribonucleotide
Step 1 of 1: nicotinate-nucleotide adenylyltransferase (EC 2.7.7.18). Genes: nadD (SAMN02746064_00890, A0A1M4V1S7)
  nicotinate beta-D-ribonucleotide + ATP + H(+) = deamido-NAD(+) + diphosphate [RHEA:22860]

Sub-pathway: NAD(+) from deamido-NAD(+) (L-Gln route)
Step 1 of 1: NAD(+) synthase (glutamine-hydrolyzing) (EC 6.3.5.1). Genes: nadE (SAMN02746064_00703, A0A1M4UB53)
  deamido-NAD(+) + L-glutamine + ATP + H2O = L-glutamate + AMP + diphosphate + NAD(+) + H(+) [RHEA:24384]

Pathway: NAD(+) biosynthesis (cofactor biosynthesis) in Alkalibacter saccharofermentans DSM 14828.
